Riboflavin biosynthesis in Syntrophotalea acetylenivorans

Class: Cofactor biosynthesis. Proteins placed by automatic annotation (unreviewed entries).

Sub-pathway: 2-hydroxy-3-oxobutyl phosphate from D-ribulose 5-phosphate
Step 1 of 1: 3,4-dihydroxy-2-butanone-4-phosphate synthase (EC 4.1.99.12). Genes: ribB (A7E78_08915, A0A1L3GPS5)
  D-ribulose 5-phosphate = (2S)-2-hydroxy-3-oxobutyl phosphate + formate + H(+) [RHEA:18457]
Step 1 of 1: 3,4-dihydroxy-2-butanone-4-phosphate synthase (EC 4.1.99.12); GTP cyclohydrolase II (EC 3.5.4.25). Genes: ribBA (A7E78_01880, A0A1L3GM09)
  D-ribulose 5-phosphate = (2S)-2-hydroxy-3-oxobutyl phosphate + formate + H(+) [RHEA:18457]
  GTP + 4 H2O = 2,5-diamino-6-hydroxy-4-(5-phosphoribosylamino)-pyrimidine + formate + 2 phosphate + 3 H(+) [RHEA:23704]

Sub-pathway: 5-amino-6-(D-ribitylamino)uracil from GTP
Step 2 of 4: diaminohydroxyphosphoribosylaminopyrimidine deaminase (EC 3.5.4.26); 5-amino-6-(5-phosphoribosylamino)uracil reductase (EC 1.1.1.193). Genes: A7E78_01870 (A0A1L3GL90)
  2,5-diamino-6-hydroxy-4-(5-phosphoribosylamino)-pyrimidine + H2O + H(+) = 5-amino-6-(5-phospho-D-ribosylamino)uracil + NH4(+) [RHEA:21868]
  5-amino-6-(5-phospho-D-ribitylamino)uracil + NADP(+) = 5-amino-6-(5-phospho-D-ribosylamino)uracil + NADPH + H(+) [RHEA:17845]

Sub-pathway: riboflavin from 2-hydroxy-3-oxobutyl phosphate and 5-amino-6-(D-ribitylamino)uracil
Step 1 of 2: 6,7-dimethyl-8-ribityllumazine synthase (EC 2.5.1.78). Genes: ribH (A7E78_01885, A0A1L3GLA9)
  (2S)-2-hydroxy-3-oxobutyl phosphate + 5-amino-6-(D-ribitylamino)uracil = 6,7-dimethyl-8-(1-D-ribityl)lumazine + phosphate + 2 H2O + H(+) [RHEA:26152]
